Nitrate reduction (assimilation) in Larkinella humicola

Class: Nitrogen metabolism. Proteins placed by automatic annotation (unreviewed entries).

Other members. Genes: nirB (F0P93_12245, A0A5N1JEF0)
